MapMan bin: Redox homeostasis > thiol-based redox regulation > thioredoxin activities
Species: Oryza alta
Database: MapMan bin assignment (PLAZA 5.0)
Identifier: 10.4.3
Parent bin: Redox homeostasis > thiol-based redox regulation
Child terms with annotated genes: Redox homeostasis > thiol-based redox regulation > thioredoxin activities > F-type thioredoxin (2); Redox homeostasis > thiol-based redox regulation > thioredoxin activities > plastidial thioredoxin (CDSP32) (2); Redox homeostasis > thiol-based redox regulation > thioredoxin activities > H-type thioredoxin (18); Redox homeostasis > thiol-based redox regulation > thioredoxin activities > O-type thioredoxin (2); Redox homeostasis > thiol-based redox regulation > thioredoxin activities > X-type thioredoxin (2); Redox homeostasis > thiol-based redox regulation > thioredoxin activities > atypical thioredoxin (ACHT) (8); Redox homeostasis > thiol-based redox regulation > thioredoxin activities > Y-type thioredoxin (1); Redox homeostasis > thiol-based redox regulation > thioredoxin activities > Z-type thioredoxin (2); Redox homeostasis > thiol-based redox regulation > thioredoxin activities > nucleoredoxin (11); Redox homeostasis > thiol-based redox regulation > thioredoxin activities > plastidial thioredoxin (WCRKC) (3)

Redox homeostasis > thiol-based redox regulation > thioredoxin activities > F-type thioredoxin (2):
- GWHGAZTO006571
- GWHGAZTO058889

Redox homeostasis > thiol-based redox regulation > thioredoxin activities > plastidial thioredoxin (CDSP32) (2):
- GWHGAZTO091348
- GWHGAZTO043795

Redox homeostasis > thiol-based redox regulation > thioredoxin activities > H-type thioredoxin (18):
- GWHGAZTO013959
- GWHGAZTO027169
- GWHGAZTO031606
- GWHGAZTO032949
- GWHGAZTO035637
- GWHGAZTO041058
- GWHGAZTO042349
- GWHGAZTO043522
- GWHGAZTO045614
- GWHGAZTO051259
- GWHGAZTO053409
- GWHGAZTO082000
- GWHGAZTO084572
- GWHGAZTO090049
- GWHGAZTO091063
- GWHGAZTO091065
- GWHGAZTO091070
- GWHGAZTO097695

Redox homeostasis > thiol-based redox regulation > thioredoxin activities > O-type thioredoxin (2):
- GWHGAZTO040003
- GWHGAZTO088774

Redox homeostasis > thiol-based redox regulation > thioredoxin activities > X-type thioredoxin (2):
GWHGAZTO046075, GWHGAZTO032108

Redox homeostasis > thiol-based redox regulation > thioredoxin activities > atypical thioredoxin (ACHT) (8):
GWHGAZTO000685, GWHGAZTO022314, GWHGAZTO023817, GWHGAZTO033185, GWHGAZTO073993, GWHGAZTO081256, GWHGAZTO082229, GWHGAZTO093105

Redox homeostasis > thiol-based redox regulation > thioredoxin activities > Y-type thioredoxin (1):
- GWHGAZTO007074

Redox homeostasis > thiol-based redox regulation > thioredoxin activities > Z-type thioredoxin (2):
GWHGAZTO048308, GWHGAZTO094897

Redox homeostasis > thiol-based redox regulation > thioredoxin activities > nucleoredoxin (11):
- GWHGAZTO005465
- GWHGAZTO024533
- GWHGAZTO024534
- GWHGAZTO031335
- GWHGAZTO057802
- GWHGAZTO074638
- GWHGAZTO074639
- GWHGAZTO074640
- GWHGAZTO074642
- GWHGAZTO074643
- GWHGAZTO081030

Redox homeostasis > thiol-based redox regulation > thioredoxin activities > plastidial thioredoxin (WCRKC) (3):
- GWHGAZTO021047
- GWHGAZTO021458
- GWHGAZTO073069
